Gut microbiome atlas model msp_0117: Arginine and proline metabolism
Organism: Butyricimonas sp. Marseille-P4593 (metagenomic species pangenome msp_0117)
26 reactions.
The model file names no subsystems; reactions are grouped by the subsystem or pathway that their identifiers have in BiGG, VMH, KEGG or MetaCyc, so a group may be only a fragment of its pathway.

1. L-Arginine amidinohydrolase, EC 3.5.3.1
   H2O + L-Arginine -> Ornithine + Urea  (cytosol)

2. L-Ornithine:2-oxo-acid aminotransferase, EC 2.6.1.13
   2-Oxoglutarate + Ornithine <-> L-Glutamate + L-Glutamate5-semialdehyde  (cytosol)

3. N2-Acetyl-L-ornithine:2-oxoglutarate aminotransferase, EC 2.6.1.11
   2-Oxoglutarate + N-Acetylornithine <-> L-Glutamate + 2-Acetamido-5-oxopentanoate  (cytosol)

4. N-Acetyl-L-glutamate-5-semialdehyde:NADP+ 5-oxidoreductase, EC 1.2.1.38
   NADP + Phosphate + 2-Acetamido-5-oxopentanoate <-> NADPH + n-acetylglutamyl-phosphate  (cytosol)

5. ATP:N-acetyl-L-glutamate 5-phosphotransferase, EC 2.7.2.8
   ATP + H+ + N-Acetyl-L-glutamate <-> ADP + n-acetylglutamyl-phosphate  (cytosol)

6. L-Glutamate 5-semialdehyde:NAD+ oxidoreductase, EC 1.5.1.12
   H2O + NAD + L-Glutamate5-semialdehyde -> NADH + L-Glutamate + 2 H+  (cytosol)

7. L-Glutamate-5-semialdehyde:NADP+ 5-oxidoreductase (phosphorylationg), EC 1.2.1.41
   NADP + Phosphate + L-Glutamate5-semialdehyde <-> NADPH + L-Glutamyl 5-phosphate  (cytosol)

8. Carbamoyl-phosphate:L-ornithine carbamoyltransferase, EC 2.1.3.3
   Ornithine + Carbamoylphosphate -> Phosphate + 2 H+ + Citrulline  (cytosol)

9. L-Arginine iminohydrolase, EC 3.5.3.6
   H2O + L-Arginine -> NH3 + Citrulline  (cytosol)

10. L-Arginine carboxy-lyase, EC 4.1.1.19
   L-Arginine + H+ -> CO2 + Agmatine  (cytosol)

11. Agmatine amidinohydrolase, EC 3.5.3.11
   H2O + Agmatine -> Urea + Putrescine  (cytosol)

12. Acetyl-CoA:alkane-alpha,omega-diamine N-acetyltransferase, EC 2.3.1.57
   Acetyl-CoA + Putrescine -> CoA + H+ + N-Acetylputrescine  (cytosol)

13. Agmatine iminohydrolase, EC 3.5.3.12
   H2O + Agmatine -> NH3 + N-Carbamoylputrescine  (cytosol)

14. N-Carbamoylputrescine amidohydrolase, EC 3.5.1.53
   H2O + 2 H+ + N-Carbamoylputrescine -> CO2 + NH3 + Putrescine  (cytosol)

15. N2-Acetyl-L-ornithine amidohydrolase, EC 3.5.1.14, 3.5.1.16
   H2O + N-Acetylornithine -> Acetate + Ornithine  (cytosol)

16. L-Proline:NAD+ 5-oxidoreductase, EC 1.5.1.2
   NAD + L-Proline <-> NADH + H+ + 1-Pyrroline-5-carboxylate  (cytosol)

17. L-Proline:NADP+ 5-oxidoreductase, EC 1.5.1.2
   NADP + L-Proline <-> NADPH + H+ + 1-Pyrroline-5-carboxylate  (cytosol)

18. 4-Aminobutyraldehyde:NAD+ oxidoreductase, EC 1.2.1.3
   H2O + NADP + 4-Aminobutanal -> NADPH + 2 H+ + GABA  (cytosol)

19. alpha-Aminobutyryl histidine hydrolase, EC 3.4.13.3
   H2O + Homocarnosine <-> L-Histidine + GABA  (cytosol)

20. 4-aminobutanal:NAD+ 1-oxidoreductase, EC 1.2.1.19, 1.2.1.3
   H2O + NAD + 4-Aminobutanal -> NADH + 2 H+ + GABA  (cytosol)

21. trans-4-Hydroxy-L-proline:NAD+ 5-oxidoreductase, EC 1.5.1.2, 1.5.1.12
   NAD + trans-4-Hydroxy-L-proline <-> NADH + H+ + 3-Hydroxy-L-1-pyrroline-5-carboxylate  (cytosol)

22. trans-4-Hydroxy-L-proline:NADP+ 5-oxidoreductase, EC 1.5.1.2, 1.5.1.12
   NADP + trans-4-Hydroxy-L-proline <-> NADPH + H+ + 3-Hydroxy-L-1-pyrroline-5-carboxylate  (cytosol)

23. N4-Acetylaminobutanal:NAD+ oxidoreductase, EC 1.2.1.3
   H2O + NAD + N4-Acetylaminobutanal -> NADH + 2 H+ + 4-Acetamidobutanoate  (cytosol)

24. L-erythro-4-Hydroxyglutamate:NAD+ oxidoreductase, EC 1.5.1.12, 1.5.99.8
   H2O + NAD + L-4-Hydroxyglutamatesemialdehyde -> NADH + 2 H+ + 4-Hydroxy-L-glutamate  (cytosol)

25. L-1-Pyrroline-3-hydroxy-5-carboxylate:NAD+ oxidoreductase, EC 1.5.1.12
   NADH + H+ + 4-Hydroxy-L-glutamate -> 2 H2O + NAD + 3-Hydroxy-L-1-pyrroline-5-carboxylate  (cytosol)

26. L-1-Pyrroline-3-hydroxy-5-carboxylate:NADP+ oxidoreductase, EC 1.5.1.12
   NADPH + H+ + 4-Hydroxy-L-glutamate -> 2 H2O + NADP + 3-Hydroxy-L-1-pyrroline-5-carboxylate  (cytosol)